L-isoleucine biosynthesis in Helicobacter brantae

Class: Amino-acid biosynthesis. Proteins placed by automatic annotation (unreviewed entries).

Sub-pathway: L-isoleucine from 2-oxobutanoate
Step 2 of 4: ketol-acid reductoisomerase (NADP(+)) (EC 1.1.1.86); ketol-acid reductoisomerase [NAD(P)(+)] (EC 1.1.1.383). Genes: ilvC (CQA58_02700, A0A3D8J3X6)
  (2R)-2,3-dihydroxy-3-methylbutanoate + NADP(+) = (2S)-2-acetolactate + NADPH + H(+) [RHEA:22068]
  (2R,3R)-2,3-dihydroxy-3-methylpentanoate + NADP(+) = (S)-2-ethyl-2-hydroxy-3-oxobutanoate + NADPH + H(+) [RHEA:13493]
Step 4 of 4: branched-chain-amino-acid transaminase (EC 2.6.1.42). Genes: ilvE (CQA58_06035, A0A3D8J0G9)
  L-isoleucine + 2-oxoglutarate = (S)-3-methyl-2-oxopentanoate + L-glutamate [RHEA:24801]
  L-valine + 2-oxoglutarate = 3-methyl-2-oxobutanoate + L-glutamate [RHEA:24813]
  L-leucine + 2-oxoglutarate = 4-methyl-2-oxopentanoate + L-glutamate [RHEA:18321]
